Pyridoxal 5'-phosphate salvage in Ploceus nigricollis

Class: Cofactor metabolism. Proteins placed by automatic annotation (unreviewed entries).

Sub-pathway: pyridoxal 5'-phosphate from pyridoxal
Step 1 of 1: pyridoxal kinase (EC 2.7.1.35). Genes: Pdxk (PLONIG_R09371, A0A7L0Y805)
  pyridoxal + ATP = pyridoxal 5'-phosphate + ADP + H(+) [RHEA:10224]
  pyridoxamine + ATP = pyridoxamine 5'-phosphate + ADP + H(+) [RHEA:25104]
  pyridoxine + ATP = pyridoxine 5'-phosphate + ADP + H(+) [RHEA:25108]
